Chorismate biosynthesis in Burkholderia seminalis

Class: Metabolic intermediate biosynthesis. Proteins placed by automatic annotation (unreviewed entries).

Sub-pathway: chorismate from D-erythrose 4-phosphate and phosphoenolpyruvate
Step 1 of 7: 3-deoxy-7-phosphoheptulonate synthase (EC 2.5.1.54). Genes: DT99_008785 (A0A8A8CPF2), DT99_029570 (A0A8A8DDW8)
  D-erythrose 4-phosphate + phosphoenolpyruvate + H2O = 7-phospho-2-dehydro-3-deoxy-D-arabino-heptonate + phosphate [RHEA:14717]
Step 2 of 7: 3-dehydroquinate synthase (EC 4.2.3.4). Genes: aroB (DT99_001890, A0A8A8D2V1)
  7-phospho-2-dehydro-3-deoxy-D-arabino-heptonate = 3-dehydroquinate + phosphate [RHEA:21968]
Step 3 of 7: 3-dehydroquinate dehydratase (EC 4.2.1.10). Genes: aroQ (DT99_002955, A0A8A8D3K4)
  3-dehydroquinate = 3-dehydroshikimate + H2O [RHEA:21096]
Step 4 of 7: shikimate dehydrogenase (NADP(+)) (EC 1.1.1.25). Genes: aroE (DT99_033520, A0A8A8DEH9)
  shikimate + NADP(+) = 3-dehydroshikimate + NADPH + H(+) [RHEA:17737]
Step 5 of 7: shikimate kinase (EC 2.7.1.71). Genes: aroK (DT99_008770, A0A8A8CPF4), aroK (DT99_035990, A0A8A8DFH7)
  shikimate + ATP = 3-phosphoshikimate + ADP + H(+) [RHEA:13121]
Step 6 of 7: 3-phosphoshikimate 1-carboxyvinyltransferase (EC 2.5.1.19). Genes: aroA (DT99_005285, A0A8A8D4P4)
  3-phosphoshikimate + phosphoenolpyruvate = 5-O-(1-carboxyvinyl)-3-phosphoshikimate + phosphate [RHEA:21256]
